Adenosylcobalamin biosynthesis in Stagnimonas aquatica

Class: Cofactor biosynthesis. Proteins placed by automatic annotation (unreviewed entries).

Sub-pathway: adenosylcobalamin from cob(II)yrinate a,c-diamide
Step 2 of 7: corrinoid adenosyltransferase (EC 2.5.1.17). Genes: ED208_15625 (A0A3N0V1N7)
  2 cob(II)alamin + reduced [electron-transfer flavoprotein] + 2 ATP = 2 adenosylcob(III)alamin + 2 triphosphate + oxidized [electron-transfer flavoprotein] + 3 H(+) [RHEA:28671]
  2 cob(II)yrinate a,c diamide + reduced [electron-transfer flavoprotein] + 2 ATP = 2 adenosylcob(III)yrinate a,c-diamide + 2 triphosphate + oxidized [electron-transfer flavoprotein] + 3 H(+) [RHEA:11528]

Sub-pathway: precorrin-2 from uroporphyrinogen III
Step 1 of 1: uroporphyrinogen-III C-methyltransferase (EC 2.1.1.107); precorrin-2 dehydrogenase (EC 1.3.1.76); sirohydrochlorin ferrochelatase (EC 4.99.1.4). Genes: cobA (ED208_14375, A0A3N0V530)
  uroporphyrinogen III + 2 S-adenosyl-L-methionine = precorrin-2 + 2 S-adenosyl-L-homocysteine + H(+) [RHEA:32459]
  precorrin-2 + NAD(+) = sirohydrochlorin + NADH + 2 H(+) [RHEA:15613]
  siroheme + 2 H(+) = sirohydrochlorin + Fe(2+) [RHEA:24360]

Not placed at a step:
Other members. Genes: ED208_14570 (A0A3N0V1J1)
